# Protein modification > protein folding and quality control > N-glycan-dependent machinery > CNX-CRT cycle > CNX lectin chaperone

Organism: Cyanidioschyzon merolae
Source: MapMan bin assignment (Mercator4 X4, Ensembl Plants 39)

Genes assigned to this bin (1):
- CYME_CMI213C (calnexin)

Identifier: 18.13.1.1.1
Parent bin: Protein modification > protein folding and quality control > N-glycan-dependent machinery > CNX-CRT cycle
